MapMan bin: Protein homeostasis > autophagy > phagophore expansion
Species: Capsicum annuum
Database: MapMan bin assignment (PLAZA 5.0)
Identifier: 19.3.3
Parent bin: Protein homeostasis > autophagy
Child terms with annotated genes: Protein homeostasis > autophagy > phagophore expansion > ATG8-binding cargo receptor activities (10); Protein homeostasis > autophagy > phagophore expansion > ATG8/12-activating E1 protein (ATG7) (1); Protein homeostasis > autophagy > phagophore expansion > ATG12-ATG5-ATG16 conjugation system (5); Protein homeostasis > autophagy > phagophore expansion > ATG8-phosphatidylethanolamine conjugation system (8); Protein homeostasis > autophagy > phagophore expansion > membrane shuttling (7)

Protein homeostasis > autophagy > phagophore expansion > ATG8-binding cargo receptor activities (10):
- CAN.G116.9
- CAN.G162.20
- CAN.G318.9
- CAN.G338.32
- CAN.G370.64
- CAN.G456.28
- CAN.G458.8
- CAN.G78.91
- CAN.G981.24
- CAN.G993.20

Protein homeostasis > autophagy > phagophore expansion > ATG8/12-activating E1 protein (ATG7) (1):
CAN.G689.28

Protein homeostasis > autophagy > phagophore expansion > ATG12-ATG5-ATG16 conjugation system (5):
- CAN.G472.58
- CAN.G123.2
- CAN.G1368.2
- CAN.G50.11
- CAN.G1080.4

Protein homeostasis > autophagy > phagophore expansion > ATG8-phosphatidylethanolamine conjugation system (8):
CAN.G100.28, CAN.G1218.12, CAN.G1227.12, CAN.G140.48, CAN.G330.5, CAN.G337.142, CAN.G404.61, CAN.G569.4

Protein homeostasis > autophagy > phagophore expansion > membrane shuttling (7):
- CAN.G1041.23
- CAN.G203.2
- CAN.G134.233
- CAN.G1190.10
- CAN.G337.152
- CAN.G194.11
- CAN.G1652.6
